One subsystem of AGORA2 Proteus vulgaris FDAARGOS 366, a genome-scale metabolic model of Proteus vulgaris FDAARGOS 366, version 2.01: 10 reactions and 14 genes.
Reactions are grouped by the subsystem they have in other AGORA2 strains.

1. 3-deoxy-D-arabino-heptulosonate 7-phosphate synthetase, EC 4.1.2.15
   D-Erythrose 4-phosphate + H2O + Phosphoenolpyruvate => 2-Dehydro-3-deoxy-D-arabino-heptonate 7-phosphate + phosphate  (cytoplasm)
   Genes: unknown gene and (Proteus_vulgaris_FDAARGOS_366__.RAST.CDS.2733 or Proteus_vulgaris_FDAARGOS_366__.RAST.CDS.3371 or Proteus_vulgaris_FDAARGOS_366__.RAST.CDS.3492) and unknown gene

2. 3-dehydroquinate synthase, EC 4.2.3.4
   2-Dehydro-3-deoxy-D-arabino-heptonate 7-phosphate => 3-Dehydroquinate + phosphate  (cytoplasm)
   Genes: Proteus_vulgaris_FDAARGOS_366__.RAST.CDS.874

3. 3-dehydroquinate dehydratase, irreversible, EC 4.2.1.10
   3-Dehydroquinate => 3-Dehydroshikimate + H2O  (cytoplasm)
   Genes: Proteus_vulgaris_FDAARGOS_366__.RAST.CDS.337

4. shikimate dehydrogenase, EC 1.1.1.25
   3-Dehydroshikimate + H+ + NADPH <=> NADP+ + Shikimate  (cytoplasm)
   Genes: Proteus_vulgaris_FDAARGOS_366__.RAST.CDS.636

5. shikimate kinase, EC 2.7.1.71
   ATP + Shikimate => ADP + H+ + Shikimate 5-phosphate  (cytoplasm)
   Genes: Proteus_vulgaris_FDAARGOS_366__.RAST.CDS.875 or Proteus_vulgaris_FDAARGOS_366__.RAST.CDS.3509

6. 3-phosphoshikimate 1-carboxyvinyltransferase, EC 2.5.1.19
   Phosphoenolpyruvate + Shikimate 5-phosphate <=> 5-O-(1-Carboxyvinyl)-3-phosphoshikimate + phosphate  (cytoplasm)
   Genes: Proteus_vulgaris_FDAARGOS_366__.RAST.CDS.3231

7. chorismate synthase, EC 4.2.3.5
   5-O-(1-Carboxyvinyl)-3-phosphoshikimate => chorismate + phosphate  (cytoplasm)
   Genes: Proteus_vulgaris_FDAARGOS_366__.RAST.CDS.1948

8. L-arogenate:2-oxoglutarate aminotransferase, EC 2.6.1.57
   L-Arogenate + Oxaloacetate <=> L-aspartate + Prephenate  (cytoplasm)
   Genes: Proteus_vulgaris_FDAARGOS_366__.RAST.CDS.1161 or Proteus_vulgaris_FDAARGOS_366__.RAST.CDS.2309

9. prephenate dehydratase, EC 4.2.1.51
   H+ + Prephenate => CO2 + H2O + keto-phenylpyruvate  (cytoplasm)
   Genes: Proteus_vulgaris_FDAARGOS_366__.RAST.CDS.3487

10. Phenylalanine Transaminase, EC 2.6.1.1, 2.6.1.42, 2.6.1.5, 2.6.1.57, 2.6.1.58, 2.6.1.9
   2-Oxoglutarate + L-phenylalanine <=> L-glutamate + keto-phenylpyruvate  (cytoplasm)
   Genes: Proteus_vulgaris_FDAARGOS_366__.RAST.CDS.1161 or (unknown gene and Proteus_vulgaris_FDAARGOS_366__.RAST.CDS.3281) or Proteus_vulgaris_FDAARGOS_366__.RAST.CDS.2309

Genes: Proteus_vulgaris_FDAARGOS_366__.RAST.CDS.1948, Proteus_vulgaris_FDAARGOS_366__.RAST.CDS.2733, Proteus_vulgaris_FDAARGOS_366__.RAST.CDS.3371, Proteus_vulgaris_FDAARGOS_366__.RAST.CDS.3492, Proteus_vulgaris_FDAARGOS_366__.RAST.CDS.874, Proteus_vulgaris_FDAARGOS_366__.RAST.CDS.337, Proteus_vulgaris_FDAARGOS_366__.RAST.CDS.1161, Proteus_vulgaris_FDAARGOS_366__.RAST.CDS.2309, Proteus_vulgaris_FDAARGOS_366__.RAST.CDS.3281, Proteus_vulgaris_FDAARGOS_366__.RAST.CDS.3487, Proteus_vulgaris_FDAARGOS_366__.RAST.CDS.3231, Proteus_vulgaris_FDAARGOS_366__.RAST.CDS.636, Proteus_vulgaris_FDAARGOS_366__.RAST.CDS.875, Proteus_vulgaris_FDAARGOS_366__.RAST.CDS.3509

Subsystem: Phenylalanine metabolism